UDP-4-deoxy-4-formamido-beta-L-arabinose biosynthesis in Trabulsiella odontotermitis

Class: Nucleotide-sugar biosynthesis. Proteins placed by automatic annotation (unreviewed entries).

Sub-pathway: UDP-4-deoxy-4-formamido-beta-L-arabinose from UDP-alpha-D-glucuronate
Step 1 of 3: UDP-glucuronic acid oxidase (UDP-4-keto-hexauronic acid decarboxylating) (EC 1.1.1.305); UDP-4-amino-4-deoxy-L-arabinose formyltransferase (EC 2.1.2.13). Genes: arnA (GM31_14405, A0A0L0GZ63)
  UDP-alpha-D-glucuronate + NAD(+) = UDP-beta-L-threo-pentopyranos-4-ulose + CO2 + NADH [RHEA:24702]
  UDP-4-amino-4-deoxy-beta-L-arabinose + (6R)-10-formyltetrahydrofolate = UDP-4-deoxy-4-formamido-beta-L-arabinose + (6S)-5,6,7,8-tetrahydrofolate + H(+) [RHEA:24706]
Step 2 of 3: UDP-4-amino-4-deoxy-L-arabinose aminotransferase (EC 2.6.1.87). Genes: arnB (GM31_14395, A0A0L0H183)
  UDP-4-amino-4-deoxy-beta-L-arabinose + 2-oxoglutarate = UDP-beta-L-threo-pentopyranos-4-ulose + L-glutamate [RHEA:24710]
